Shoot (tiller) formation and regulation of tiller angle

Organism: Quercus suber
Source: Plant Reactome R-QSU-9924451; GO: gravitropism (GO:0009630)

Inferred computationally, by protein orthology, from the curated rice pathway; names of forms and residue numbers follow that pathway's proteins.

Parent pathway: Shoot gravitropism: development, growth, and architecture of shoot in response to gravity

Steps (the source gives no order):

Step 1. Transcription of LIC
Outputs: gene-CFP56_61047
Location: nucleoplasm
Negative regulators: BZR/BES
Where:
  BZR/BES = any of Homologues of BES like (LOC_Os07g39220), gene-CFP56_57520
  Homologues of BES like (LOC_Os07g39220) = any of gene-CFP56_37828, gene-CFP56_35675
Follows, from another pathway: Phospho BZR/BES is dephosphorylated (in Brassinosteroid signaling)

Step 2. Transcription of HSFA2D
Outputs: Homologues of HSFA2D
Location: nucleoplasm
Where:
  Homologues of HSFA2D = any of HSFA2D (gene-CFP56_53429), HSFA2D (gene-CFP56_66759)

Step 3. Transcription of WOX6
Outputs: WOX6 (gene-CFP56_43260)
Location: nucleoplasm
Negative regulators: OsHOX1-OsHOX28
Where:
  OsHOX1-OsHOX28 = complex of OsHOX1 (gene-CFP56_08813), Ghost homologue of OsHOX28

Step 4. Expression of SAUR39
Outputs: SAUR39 (gene-CFP56_66920)
Location: cytosol

Step 5. Expression of OsEXPA5
Outputs: Homologues of EXPB5
Location: basolateral plasma membrane
Where:
  Homologues of EXPB5 = any of EXPB5 (gene-CFP56_63704), EXPB5 (gene-CFP56_18281), EXPB5 (gene-CFP56_63701), EXPB5 (gene-CFP56_41593)

Participating genes (13): gene-CFP56_08813, gene-CFP56_18281, gene-CFP56_35675, gene-CFP56_37828, gene-CFP56_41593, gene-CFP56_43260, gene-CFP56_53429, gene-CFP56_57520, gene-CFP56_61047, gene-CFP56_63701, gene-CFP56_63704, gene-CFP56_66759, gene-CFP56_66920